Methylglyoxal Metabolism in Aeromicrobium choanae 9H 4
Subsystem of EMBL GEMs Aeromicrobium choanae 9H 4, a genome-scale metabolic model of Aeromicrobium choanae 9H 4. It holds 4 reactions and 6 genes.
The model file names no subsystems; reactions are grouped by the subsystem or pathway that their identifiers have in BiGG, VMH, KEGG or MetaCyc, so a group may be only a fragment of its pathway.

1. Methylglyoxal synthase, EC 4.2.3.3
   Dihydroxyacetone phosphate -> Methylglyoxal + Phosphate  (cytosol)
   Genes: WP_078699547.1 (can also be spontaneous)

2. Aldose reductase (methylglyoxal), EC 1.1.1.-
   H+ + Methylglyoxal + NADPH -> Acetol + NADP+  (cytosol)
   Genes: WP_078699653.1 or WP_078700610.1

3. Lactoylglutathione lyase, EC 4.4.1.5
   Reduced glutathione + Methylglyoxal -> (R)-S-Lactoylglutathione  (cytosol)
   Genes: WP_078700964.1

4. Hydroxyacylglutathione hydrolase, EC 3.1.2.6
   H2O + (R)-S-Lactoylglutathione -> Reduced glutathione + H+ + D-Lactate  (cytosol)
   Genes: WP_078698549.1 or WP_078700880.1

Genes: WP_078699653.1, WP_078700610.1, WP_078698549.1, WP_078700880.1, WP_078700964.1, WP_078699547.1